One subsystem of EMBL GEMs Mangrovimonas yunxiaonensis LY01, a genome-scale metabolic model of Mangrovimonas yunxiaonensis LY01: 4 reactions and 3 genes.
The model file names no subsystems; reactions are grouped by the subsystem or pathway that their identifiers have in BiGG, VMH, KEGG or MetaCyc, so a group may be only a fragment of its pathway.

1. FMNH2 dependent monooxygenase
   Reduced FMN + O2 + Taurine → Aminoacetaldehyde + FMN + H+ + H2O + Sulfite  (cytosol)

2. Aminoacetaldehyde oxidation
   Aminoacetaldehyde + H2O + NAD+ → Glycine + 2 H+ + NADH  (cytosol)
   Genes: WP_036122813.1

3. Sulfite reductase (NADPH2), EC 1.8.1.2
   5 H+ + 3 NADPH + Sulfite → 3 H2O + Hydrogen sulfide + 3 NADP+  (cytosol)
   Genes: WP_036118922.1 and WP_036122576.1

4. Thiosulfate Reductase, EC 2.8.1.3
   2 Reduced glutathione + Thiosulfate ⇌ Oxidized glutathione + Hydrogen sulfide + Sulfite  (cytosol)

Subsystem: Sulfur metabolism